IMP biosynthesis via salvage pathway in Taeniopygia guttata

Class: Purine metabolism. Proteins placed by automatic annotation (unreviewed entries).

Sub-pathway: IMP from AMP
Step 1 of 1: AMP deaminase (EC 3.5.4.6). Genes: AMPD1 (H0YRW7), AMPD2 (H0YS91), AMPD3 (H0ZCE6)
  AMP + H2O + H(+) = IMP + NH4(+) [RHEA:14777]

Sub-pathway: IMP from hypoxanthine
Step 1 of 1: hypoxanthine phosphoribosyltransferase (EC 2.4.2.8). Genes: PRTFDC1 (A0A674G7T2)
  IMP + diphosphate = hypoxanthine + 5-phospho-alpha-D-ribose 1-diphosphate [RHEA:17973]
Step 1 of 1: hypoxanthine phosphoribosyltransferase (EC 2.4.2.8). Genes: HPRT1 (H0YXL9)
  IMP + diphosphate = hypoxanthine + 5-phospho-alpha-D-ribose 1-diphosphate [RHEA:17973]
  GMP + diphosphate = guanine + 5-phospho-alpha-D-ribose 1-diphosphate [RHEA:25424]
